Organism: Manihot esculenta
Source: MapMan bin assignment (MapMan store resource 540)

Genes assigned to this bin (1):
- LOC110630235 (lipoyl synthase, mitochondrial)

MapMan bin: Coenzyme metabolism > lipoic acid biosynthesis > lipoate synthase
Identifier: 7.15.1
Parent bin: Coenzyme metabolism > lipoic acid biosynthesis
